Organism: Zea mays
Source: MapMan bin assignment (PLAZA 5.0)

Genes assigned to this bin (1):
- LOC103637767 (pentatricopeptide repeat-containing protein)

MapMan bin: RNA processing > organelle machinery > RNA modification > C-to-U RNA editing > PPR-type RNA editing factor activities > RNA editing factor (SEL1/PDM1)
Identifier: 16.11.3.3.4.39
Parent bin: RNA processing > organelle machinery > RNA modification > C-to-U RNA editing > PPR-type RNA editing factor activities
